Organism: Arabidopsis thaliana
Source: MapMan bin assignment (PLAZA 5.0)

Genes assigned to this bin (2):
- AT1G05140 (Peptidase M50 family protein)
- ARASP (chloroplastic membrane metallo proteases)

MapMan bin: Protein modification > targeting peptide maturation > plastid > plastidial inner envelope protease (AraSP)
Identifier: 18.11.3.2
Parent bin: Protein modification > targeting peptide maturation > plastid
